A KEGG organism pathway
Organism: Halalkalicoccus jeotgali (Prokaryotes > Archaea > Methanobacteriota > Halalkalicoccus)
Genes are placed on KEGG's reference pathway by orthology. The organism may not use every step.

[Reactions]
* D-Glucose 1-phosphate <=> D-Glucose 6-phosphate (R08639, EC 5.4.2.2). Catalysed by phosphomannomutase / phosphoglucomutase: HacjB3_00255.
* D-Glucose => D-Glucose 6-phosphate. ATP + D-Glucose <=> ADP + D-Glucose 6-phosphate (R00299, EC 2.7.1.2). Catalysed by glucokinase: HacjB3_15115.
* alpha,alpha-Trehalose => D-Glucose. alpha,alpha-Trehalose + H2O <=> 2 D-Glucose (R00010, EC 3.2.1.28). Catalysed by alpha,alpha-trehalase: HacjB3_00155.
* D-Glucose 6-phosphate <=> D-Fructose 6-phosphate (R00771, EC 5.3.1.9). Catalysed by glucose-6-phosphate isomerase: HacjB3_04600.
* UDP-glucose + D-Glucose 6-phosphate => alpha,alpha'-Trehalose 6-phosphate. UDP-glucose + alpha-D-Glucose 6-phosphate <=> UDP + alpha,alpha'-Trehalose 6-phosphate (R02737, EC 2.4.1.15). Catalysed by trehalose 6-phosphate synthase/phosphatase: HacjB3_11725.
* alpha,alpha'-Trehalose 6-phosphate => alpha,alpha-Trehalose. alpha,alpha'-Trehalose 6-phosphate + H2O <=> alpha,alpha-Trehalose + Orthophosphate (R02778, EC 3.1.3.12). Catalysed by trehalose 6-phosphate phosphatase: HacjB3_11730; trehalose 6-phosphate synthase/phosphatase: HacjB3_11725.
* Cellobiose => D-Glucose. Cellobiose + H2O <=> 2 D-Glucose (R00306, EC 3.2.1.21). Catalysed by beta-glucosidase: HacjB3_02060, HacjB3_15155.
* Cellodextrin => Cellobiose + D-Glucose. Cellodextrin + (n-2) H2O <=> (n-2) D-Glucose + Cellobiose (R02887, EC 3.2.1.21). Catalysed by beta-glucosidase: HacjB3_02060, HacjB3_15155.
* Starch => D-Glucose. Starch + H2O <=> D-Glucose + Starch (R01790, EC 3.2.1.3). Catalysed by glucan 1,4-alpha-glucosidase: HacjB3_05815, HacjB3_16781.
* Maltose => D-Glucose. Maltose + H2O <=> 2 D-Glucose (R00028, EC 3.2.1.20). Catalysed by alpha-glucosidase: HacjB3_16901.
* Dextrin => D-Glucose. Dextrin + H2O <=> D-Glucose + Dextrin (R01791, EC 3.2.1.10, 3.2.1.3). Catalysed by oligo-1,6-glucosidase: HacjB3_03370; glucan 1,4-alpha-glucosidase: HacjB3_05815, HacjB3_16781.
* Sucrose => D-Glucose + D-Fructose. Sucrose + H2O <=> D-Fructose + D-Glucose (R00801, EC 3.2.1.10, 3.2.1.20, 3.2.1.26). Catalysed by oligo-1,6-glucosidase: HacjB3_03370; alpha-glucosidase: HacjB3_16901; beta-fructofuranosidase: HacjB3_04710.
* D-Fructose => D-Fructose 6-phosphate. ATP + D-Fructose <=> ADP + D-Fructose 6-phosphate (R00760, EC 2.7.1.4). Catalysed by fructokinase: HacjB3_09545.
* Sucrose 6-phosphate => D-Fructose + D-Glucose 6-phosphate. Sucrose 6-phosphate + H2O <=> D-Fructose + D-Glucose 6-phosphate (R03921, EC 3.2.1.26). Catalysed by beta-fructofuranosidase: HacjB3_04710.
* Isomaltose => D-Glucose. Isomaltose + H2O <=> alpha-D-Glucose + D-Glucose (R01718, EC 3.2.1.10). Catalysed by oligo-1,6-glucosidase: HacjB3_03370.
* Sucrose => Levan + D-Glucose. D-Glucose + Levan <=> Sucrose + Levan (R05140, EC 2.4.1.10). Catalysed by levansucrase: HacjB3_04715.
* beta-D-Glucoside => D-Glucose. beta-D-Glucoside + H2O <=> D-Glucose + ROH (R03527, EC 3.2.1.21). Catalysed by beta-glucosidase: HacjB3_02060, HacjB3_15155.

The pathway described above: Starch and sucrose metabolism - Halalkalicoccus jeotgali
KEGG pathway hje00500
Class: Metabolism > Carbohydrate metabolism
